One subsystem of AGORA2 Bacillus subtilis B 1, a genome-scale metabolic model of Bacillus subtilis B 1, version 2.01: 5 reactions and 5 genes.

- D-Erythrose 4-phosphate + H2O + NAD+ <-> 4-Phospho-D-erythronate + 2 H+ + NADH in the cytosol. Erythrose 4-phosphate dehydrogenase (EC 1.2.1.72), encoded by Bacillus_subtilis_B_1__.RAST.CDS.808. MetaNetX MNXR1822.
- Glyceraldehyde 3-phosphate + L-glutamine + D-ribulose 5-phosphate(2-) -> L-glutamate + 3 H2O + H+ + phosphate + Pyridoxal 5-phosphate in the cytosol. Pyridoxine biosynthesis glutamine amidotransferase (EC 2.4.2.-), encoded by Bacillus_subtilis_B_1__.RAST.CDS.75 or Bacillus_subtilis_B_1__.RAST.CDS.76. MetaNetX MNXR79873.
- L-glutamate + 2-Oxo-3-hydroxy-4-phosphobutanoate <-> 2-Oxoglutarate + O-Phospho-4-hydroxy-L-threonine in the cytosol. O-Phospho-4-hydroxy-L-threonine:2-oxoglutarate aminotransferase (EC 2.6.1.52), encoded by Bacillus_subtilis_B_1__.RAST.CDS.1669. MetaNetX MNXR32039.
- H2O + O-Phospho-4-hydroxy-L-threonine -> 4-Hydroxy-L-threonine + phosphate in the cytosol. 4-Hydroxy-L-threonine synthase (EC 4.2.3.1), encoded by Bacillus_subtilis_B_1__.RAST.CDS.1002. MetaNetX MNXR239.
- ATP + Pyridoxal <-> ADP + H+ + Pyridoxal 5-phosphate in the cytosol. pyridoxal kinase, reversible, no gene assigned.

Genes: Bacillus_subtilis_B_1__.RAST.CDS.1002, Bacillus_subtilis_B_1__.RAST.CDS.808, Bacillus_subtilis_B_1__.RAST.CDS.1669, Bacillus_subtilis_B_1__.RAST.CDS.75, Bacillus_subtilis_B_1__.RAST.CDS.76

Subsystem: Vitamin B6 metabolism